# Glycerolipid metabolism - Macrococcus equi
KEGG pathway maeq00561
Organism: Macrococcus equi (Prokaryotes > Bacteria > Bacilli > Macrococcus)
Genes are placed on KEGG's reference pathway by orthology. The organism may not use every step.
Only part of this genome's gene assignments is listed here.
Class: Metabolism > Lipid metabolism

[Reactions]
Glycerol => sn-Glycerol 3-phosphate. ATP + Glycerol <=> ADP + sn-Glycerol 3-phosphate (R00847, EC 2.7.1.30). Catalysed by glycerol kinase: glpK (ACMGE4_05190).
Diglucosyldiacylglycerol => Glycerophosphoglycoglycerolipid. Phosphatidylglycerol + Diglucosyldiacylglycerol <=> 1,2-Diacyl-sn-glycerol + Glycerophosphoglycoglycerolipid (R05081, EC 2.7.8.20). Catalysed by lipoteichoic acid synthase: ltaS (ACMGE4_07835).
alpha-Kojibiosyldiacylglycerol => Glycerophosphoglycoglycerolipid. Phosphatidylglycerol + alpha-Kojibiosyldiacylglycerol <=> 1,2-Diacyl-sn-glycerol + Glycerophosphoglycoglycerolipid (R10849, EC 2.7.8.20). Catalysed by lipoteichoic acid synthase: ltaS.
D-Glycerate => 2-Phospho-D-glycerate. D-Glycerate + ATP <=> 2-Phospho-D-glycerate + ADP (R08572, EC 2.7.1.165). Catalysed by glycerate 2-kinase: ACMGE4_08820.
Acyl-[acyl-carrier protein] => Acyl phosphate. Acyl-[acyl-carrier protein] + Orthophosphate <=> Acyl phosphate + Acyl-carrier protein (R12240, EC 2.3.1.274). Catalysed by phosphate acyltransferase: plsX (ACMGE4_05675).
